A KEGG organism pathway
Organism: Mycobacterium gallinarum (Prokaryotes > Bacteria > Actinomycetota > Mycobacterium)
Projected from a reference pathway through KEGG orthologs, so not all of it need apply to this organism.

Reaction sequence 1 (genes listed for only part of it):
1. Pyruvate => (R)-2-Methylmalate. Reaction R07399. No gene is listed for this step.
2. (R)-2-Methylmalate <=> 2-Methylmaleate. (R)-2-Methylmalate <=> 2-Methylmaleate + H2O (R03896, EC 4.2.1.35). Catalysed by 3-isopropylmalate/(R)-2-methylmalate dehydratase large subunit: leuC (MGALJ_05800); 3-isopropylmalate/(R)-2-methylmalate dehydratase small subunit: leuD (MGALJ_05810).
3. 2-Methylmaleate <=> D-erythro-3-Methylmalate. 2-Methylmaleate + H2O <=> D-erythro-3-Methylmalate (R03898, EC 4.2.1.35). Catalysed by 3-isopropylmalate/(R)-2-methylmalate dehydratase large subunit: leuC; 3-isopropylmalate/(R)-2-methylmalate dehydratase small subunit: leuD.
4. D-erythro-3-Methylmalate <=> 2-Oxobutanoate. 2-Oxobutanoate + CO2 + NADH + H+ <=> D-erythro-3-Methylmalate + NAD+ (R00994, EC 1.1.1.85). Catalysed by 3-isopropylmalate dehydrogenase: leuB (MGALJ_05740).

Further reactions:
Pyruvate => Parapyruvate. Parapyruvate <=> 2 Pyruvate (R00008, EC 4.1.3.17). Catalysed by 4-hydroxy-4-methyl-2-oxoglutarate aldolase: MGALJ_59870.
Pyruvate => (S)-2-Acetolactate. (S)-2-Acetolactate + CO2 <=> 2 Pyruvate (R00226, EC 2.2.1.6). Catalysed by acetolactate synthase I/II/III large subunit: ilvB (MGALJ_05650), MGALJ_34790, MGALJ_55390; acetolactate synthase I/III small subunit: ilvH (MGALJ_05660).
Itaconate <=> Itaconyl-CoA. ATP + Itaconate + CoA <=> ADP + Orthophosphate + Itaconyl-CoA (R02404, EC 6.2.1.5). Catalysed by succinyl-CoA synthetase alpha subunit: MGALJ_34060; succinyl-CoA synthetase beta subunit: sucC (MGALJ_34070).
Itaconyl-CoA <=> Itaconate. Succinyl-CoA + Itaconate <=> Succinate + Itaconyl-CoA (R02407, EC 2.8.3.-). Catalysed by itaconate CoA-transferase: MGALJ_25900.
(S)-2-Methylmalate <=> (3S)-Citramalyl-CoA. Succinyl-CoA + (S)-2-Methylmalate <=> Succinate + (3S)-Citramalyl-CoA (R03154, EC 2.8.3.22). Catalysed by itaconate CoA-transferase: MGALJ_25900.

This pathway is C5-Branched dibasic acid metabolism - Mycobacterium gallinarum.
KEGG pathway mgau00660
Class: Metabolism > Carbohydrate metabolism
